Glycogen biosynthesis in Xanthomonas populi

Class: Glycan biosynthesis. Proteins placed by automatic annotation (unreviewed entries).

Other members. Genes: glgB (XpopCFBP1817_11280, A0A2S7ENN6), glgB (XpopCFBP1817_06840, A0A2S7ETG4)
